Gut microbiome atlas model msp_0822: Pentose phosphate pathway
Organism: unclassified Oscillospiraceae (metagenomic species pangenome msp_0822)
11 reactions.
The model file names no subsystems; reactions are grouped by the subsystem or pathway that their identifiers have in BiGG, VMH, KEGG or MetaCyc, so a group may be only a fragment of its pathway.

1. ATP:D-ribose 5-phosphotransferase (rxn00772), EC 2.7.1.15
   ATP + D-Ribose -> ADP + ribose-5-phosphate  (cytosol)

2. ATP:D-ribose-5-phosphate pyrophosphotransferase (rxn00770), EC 2.7.6.1
   ATP + ribose-5-phosphate -> AMP + PRPP  (cytosol)

3. D-Ribose-5-phosphate ketol-isomerase (rxn00777), EC 5.3.1.6
   ribose-5-phosphate <-> D-Ribulose5-phosphate  (cytosol)

4. D-Ribulose-5-phosphate 3-epimerase (rxn01116), EC 5.1.3.1
   D-Ribulose5-phosphate <-> D-Xylulose5-phosphate  (cytosol)

5. D-Ribose 1,5-phosphomutase (rxn00778), EC 5.4.2.2, 5.4.2.7
   Ribose 1-phosphate <-> ribose-5-phosphate  (cytosol)

6. 2-Deoxy-D-ribose-5-phosphate acetaldehyde-lyase (rxn00784), EC 4.1.2.4
   deoxyribose-5-phosphate <-> Acetaldehyde + Glyceraldehyde3-phosphate  (cytosol)

7. Sedoheptulose-7-phosphate:D-glyceraldehyde-3-phosphate (rxn01200), EC 2.2.1.1
   Glyceraldehyde3-phosphate + Sedoheptulose7-phosphate -> ribose-5-phosphate + D-Xylulose5-phosphate  (cytosol)

8. beta-D-Glucose:NAD+ 1-oxoreductase (rxn01108), EC 1.1.1.47
   NAD + beta-D-Glucose <-> NADH + H+ + Gluconolactone  (cytosol)

9. beta-D-Glucose:NADP+ 1-oxoreductase (rxn01109), EC 1.1.1.47
   NADP + beta-D-Glucose <-> NADPH + H+ + Gluconolactone  (cytosol)

10. ATP:2-dehydro-3-deoxy-D-gluconate 6-phosphotransferase (rxn01123), EC 2.7.1.45
   ATP + 2-keto-3-deoxygluconate -> ADP + 2-Keto-3-deoxy-6-phosphogluconate  (cytosol)

11. glycerate kinase (rxn08647), EC 2.7.1.31
   ATP + Glycerate -> ADP + 2-Phospho-D-glycerate  (cytosol)